Agmatine biosynthesis in Zobellella taiwanensis

Class: Amine and polyamine biosynthesis. Proteins placed by automatic annotation (unreviewed entries).

Sub-pathway: agmatine from L-arginine
Step 1 of 1: arginine decarboxylase (EC 4.1.1.19). Genes: speA (C7I36_15550, A0A2P7QHR0)
  L-arginine + H(+) = agmatine + CO2 [RHEA:17641]
